Pyruvate fermentation to lactate in Aerococcus sanguinicola

Class: Fermentation. Proteins placed by automatic annotation (unreviewed entries).

Sub-pathway: (S)-lactate from pyruvate
Step 1 of 1: L-lactate dehydrogenase (EC 1.1.1.27). Genes: ldh (AWM72_03335, A0A0X8FAP0)
  (S)-lactate + NAD(+) = pyruvate + NADH + H(+) [RHEA:23444]
